# Protein modification > glycosylation > O-linked glycosylation > serine/threonine O-linked glycosylation > N-acetylglucosamine transferase (SEC)

Organism: Chenopodium quinoa
Source: MapMan bin assignment (MapMan store resource 546)

Genes assigned to this bin (4):
aur62006999-ra, aur62020880-ra, aur62000644-ra, aur62018537-ra

Identifier: 18.1.2.2.2
Parent bin: Protein modification > glycosylation > O-linked glycosylation > serine/threonine O-linked glycosylation
